Paraburkholderia_fungorum_MAG_01__testmultiplegenomes_RAST_fbamodel_SEED_model (TheMEMOLab/SalmonMicrobialGenomeAtlas_SMGA): Reactions with no subsystem (part 2 of 2)
Organism: Paraburkholderia fungorum
209 reactions and 164 genes.

110. aminopeptidase, EC 3.4.13.18
   H2O + gly-asp-L <-> Glycine + L-Aspartate  (cytosol_0)
   Genes: Paraburkholderia_fungorum_MAG_01__testmultiplegenomes.RAST.CDS.754 or Paraburkholderia_fungorum_MAG_01__testmultiplegenomes.RAST.CDS.681 or Paraburkholderia_fungorum_MAG_01__testmultiplegenomes.RAST.CDS.1145 or Paraburkholderia_fungorum_MAG_01__testmultiplegenomes.RAST.CDS.687 or Paraburkholderia_fungorum_MAG_01__testmultiplegenomes.RAST.CDS.681

111. Gly-Phe aminopeptidase, EC 3.4.11.2
   H2O + Gly-Phe <-> Glycine + L-Phenylalanine  (cytosol_0)
   Genes: Paraburkholderia_fungorum_MAG_01__testmultiplegenomes.RAST.CDS.754 or Paraburkholderia_fungorum_MAG_01__testmultiplegenomes.RAST.CDS.681 or Paraburkholderia_fungorum_MAG_01__testmultiplegenomes.RAST.CDS.1145 or Paraburkholderia_fungorum_MAG_01__testmultiplegenomes.RAST.CDS.687 or Paraburkholderia_fungorum_MAG_01__testmultiplegenomes.RAST.CDS.681

112. aminopeptidase, EC 3.4.13.18
   H2O + L-alanylglycine <-> Glycine + L-Alanine  (cytosol_0)
   Genes: Paraburkholderia_fungorum_MAG_01__testmultiplegenomes.RAST.CDS.754 or Paraburkholderia_fungorum_MAG_01__testmultiplegenomes.RAST.CDS.681 or Paraburkholderia_fungorum_MAG_01__testmultiplegenomes.RAST.CDS.1145 or Paraburkholderia_fungorum_MAG_01__testmultiplegenomes.RAST.CDS.687 or Paraburkholderia_fungorum_MAG_01__testmultiplegenomes.RAST.CDS.681

113. Gly-Try aminopeptidase, EC 3.4.11.2
   H2O + Gly-Tyr <-> Glycine + L-Tyrosine  (cytosol_0)
   Genes: Paraburkholderia_fungorum_MAG_01__testmultiplegenomes.RAST.CDS.754 or Paraburkholderia_fungorum_MAG_01__testmultiplegenomes.RAST.CDS.681 or Paraburkholderia_fungorum_MAG_01__testmultiplegenomes.RAST.CDS.1145 or Paraburkholderia_fungorum_MAG_01__testmultiplegenomes.RAST.CDS.687 or Paraburkholderia_fungorum_MAG_01__testmultiplegenomes.RAST.CDS.681

114. aminopeptidase, EC 3.4.13.18
   H2O + Gly-Gln <-> Glycine + L-Glutamine  (cytosol_0)
   Genes: Paraburkholderia_fungorum_MAG_01__testmultiplegenomes.RAST.CDS.754 or Paraburkholderia_fungorum_MAG_01__testmultiplegenomes.RAST.CDS.681 or Paraburkholderia_fungorum_MAG_01__testmultiplegenomes.RAST.CDS.1145 or Paraburkholderia_fungorum_MAG_01__testmultiplegenomes.RAST.CDS.687 or Paraburkholderia_fungorum_MAG_01__testmultiplegenomes.RAST.CDS.681

115. Gly-Cys aminopeptidase, EC 3.4.11.2
   H2O + Gly-Cys <-> Glycine + L-Cysteine  (cytosol_0)
   Genes: Paraburkholderia_fungorum_MAG_01__testmultiplegenomes.RAST.CDS.754 or Paraburkholderia_fungorum_MAG_01__testmultiplegenomes.RAST.CDS.681 or Paraburkholderia_fungorum_MAG_01__testmultiplegenomes.RAST.CDS.1145 or Paraburkholderia_fungorum_MAG_01__testmultiplegenomes.RAST.CDS.687 or Paraburkholderia_fungorum_MAG_01__testmultiplegenomes.RAST.CDS.681

116. methionyl aminopeptidase
   H2O + gly-glu-L <-> L-Glutamate + Glycine  (cytosol_0)
   Genes: Paraburkholderia_fungorum_MAG_01__testmultiplegenomes.RAST.CDS.754 or Paraburkholderia_fungorum_MAG_01__testmultiplegenomes.RAST.CDS.681 or Paraburkholderia_fungorum_MAG_01__testmultiplegenomes.RAST.CDS.1145 or Paraburkholderia_fungorum_MAG_01__testmultiplegenomes.RAST.CDS.687 or Paraburkholderia_fungorum_MAG_01__testmultiplegenomes.RAST.CDS.681

117. 10-Formyltetrahydrofolate:L-glutamate ligase (ADP-forming), EC 6.3.2.12, 6.3.2.17
   ATP + L-Glutamate + 10-Formyltetrahydrofolate -> ADP + Phosphate + H+ + 10-Formyl-THF-L-glutamate  (cytosol_0)
   Genes: Paraburkholderia_fungorum_MAG_01__testmultiplegenomes.RAST.CDS.1934 and Paraburkholderia_fungorum_MAG_01__testmultiplegenomes.RAST.CDS.1934

118. methionyl aminopeptidase
   H2O + ala-L-glu-L <-> L-Glutamate + L-Alanine  (cytosol_0)
   Genes: Paraburkholderia_fungorum_MAG_01__testmultiplegenomes.RAST.CDS.754 or Paraburkholderia_fungorum_MAG_01__testmultiplegenomes.RAST.CDS.681 or Paraburkholderia_fungorum_MAG_01__testmultiplegenomes.RAST.CDS.1145 or Paraburkholderia_fungorum_MAG_01__testmultiplegenomes.RAST.CDS.687 or Paraburkholderia_fungorum_MAG_01__testmultiplegenomes.RAST.CDS.681

119. gamma glutamyltranspeptidase family protein, EC 2.3.2.2
   L-Glutamate + H+ + L-3-Cyanoalanine -> H2O + CO2 + gamma-Glutamyl-3-aminopropiononitrile  (cytosol_0)
   Genes: Paraburkholderia_fungorum_MAG_01__testmultiplegenomes.RAST.CDS.402 or Paraburkholderia_fungorum_MAG_01__testmultiplegenomes.RAST.CDS.2133

120. methionyl aminopeptidase
   H2O + ala-L-Thr-L <-> L-Alanine + L-Threonine  (cytosol_0)
   Genes: Paraburkholderia_fungorum_MAG_01__testmultiplegenomes.RAST.CDS.754 or Paraburkholderia_fungorum_MAG_01__testmultiplegenomes.RAST.CDS.681 or Paraburkholderia_fungorum_MAG_01__testmultiplegenomes.RAST.CDS.1145 or Paraburkholderia_fungorum_MAG_01__testmultiplegenomes.RAST.CDS.687 or Paraburkholderia_fungorum_MAG_01__testmultiplegenomes.RAST.CDS.681

121. aminopeptidase, EC 3.4.13.18
   H2O + Ala-Gln <-> L-Alanine + L-Glutamine  (cytosol_0)
   Genes: Paraburkholderia_fungorum_MAG_01__testmultiplegenomes.RAST.CDS.754 or Paraburkholderia_fungorum_MAG_01__testmultiplegenomes.RAST.CDS.681 or Paraburkholderia_fungorum_MAG_01__testmultiplegenomes.RAST.CDS.1145 or Paraburkholderia_fungorum_MAG_01__testmultiplegenomes.RAST.CDS.687 or Paraburkholderia_fungorum_MAG_01__testmultiplegenomes.RAST.CDS.681

122. aminopeptidase, EC 3.4.13.18
   H2O + ala-L-asp-L <-> L-Alanine + L-Aspartate  (cytosol_0)
   Genes: Paraburkholderia_fungorum_MAG_01__testmultiplegenomes.RAST.CDS.754 or Paraburkholderia_fungorum_MAG_01__testmultiplegenomes.RAST.CDS.681 or Paraburkholderia_fungorum_MAG_01__testmultiplegenomes.RAST.CDS.1145 or Paraburkholderia_fungorum_MAG_01__testmultiplegenomes.RAST.CDS.687 or Paraburkholderia_fungorum_MAG_01__testmultiplegenomes.RAST.CDS.681

123. aminopeptidase, EC 3.4.13.18
   H2O + Ala-His <-> L-Alanine + L-Histidine  (cytosol_0)
   Genes: Paraburkholderia_fungorum_MAG_01__testmultiplegenomes.RAST.CDS.754 or Paraburkholderia_fungorum_MAG_01__testmultiplegenomes.RAST.CDS.681 or Paraburkholderia_fungorum_MAG_01__testmultiplegenomes.RAST.CDS.1145 or Paraburkholderia_fungorum_MAG_01__testmultiplegenomes.RAST.CDS.687 or Paraburkholderia_fungorum_MAG_01__testmultiplegenomes.RAST.CDS.681

124. methionyl aminopeptidase
   H2O + H+ + met-L-ala-L <-> L-Alanine + L-Methionine  (cytosol_0)
   Genes: Paraburkholderia_fungorum_MAG_01__testmultiplegenomes.RAST.CDS.754 or Paraburkholderia_fungorum_MAG_01__testmultiplegenomes.RAST.CDS.681 or Paraburkholderia_fungorum_MAG_01__testmultiplegenomes.RAST.CDS.1145 or Paraburkholderia_fungorum_MAG_01__testmultiplegenomes.RAST.CDS.687 or Paraburkholderia_fungorum_MAG_01__testmultiplegenomes.RAST.CDS.681

125. aminopeptidase, EC 3.4.13.18
   H2O + Gly-Met <-> Glycine + L-Methionine  (cytosol_0)
   Genes: Paraburkholderia_fungorum_MAG_01__testmultiplegenomes.RAST.CDS.754 or Paraburkholderia_fungorum_MAG_01__testmultiplegenomes.RAST.CDS.681 or Paraburkholderia_fungorum_MAG_01__testmultiplegenomes.RAST.CDS.1145 or Paraburkholderia_fungorum_MAG_01__testmultiplegenomes.RAST.CDS.687 or Paraburkholderia_fungorum_MAG_01__testmultiplegenomes.RAST.CDS.681

126. Gly-Leu aminopeptidase, EC 3.4.11.2
   H2O + Gly-Leu <-> Glycine + L-Leucine  (cytosol_0)
   Genes: Paraburkholderia_fungorum_MAG_01__testmultiplegenomes.RAST.CDS.754 or Paraburkholderia_fungorum_MAG_01__testmultiplegenomes.RAST.CDS.681 or Paraburkholderia_fungorum_MAG_01__testmultiplegenomes.RAST.CDS.1145 or Paraburkholderia_fungorum_MAG_01__testmultiplegenomes.RAST.CDS.687 or Paraburkholderia_fungorum_MAG_01__testmultiplegenomes.RAST.CDS.681

127. methionyl aminopeptidase
   H2O + gly-asn-L <-> Glycine + L-Asparagine  (cytosol_0)
   Genes: Paraburkholderia_fungorum_MAG_01__testmultiplegenomes.RAST.CDS.754 or Paraburkholderia_fungorum_MAG_01__testmultiplegenomes.RAST.CDS.681 or Paraburkholderia_fungorum_MAG_01__testmultiplegenomes.RAST.CDS.1145 or Paraburkholderia_fungorum_MAG_01__testmultiplegenomes.RAST.CDS.687 or Paraburkholderia_fungorum_MAG_01__testmultiplegenomes.RAST.CDS.681

128. L phenylalanine tetrahydrobiopterin oxygen oxidoreductase4 hydroxylating, EC 1.14.16.1
   O2 + L-Phenylalanine + Tetrahydrobiopterin -> L-Tyrosine + 4a-Hydroxytetrahydrobiopterin  (cytosol_0)
   Genes: Paraburkholderia_fungorum_MAG_01__testmultiplegenomes.RAST.CDS.977

129. 4a-hydroxytetrahydrobiopterin hydro-lyase, EC 4.2.1.96
   4a-Hydroxytetrahydrobiopterin <-> H2O + Dihydrobiopterin  (cytosol_0)
   Genes: Paraburkholderia_fungorum_MAG_01__testmultiplegenomes.RAST.CDS.978

130. Sulfate adenyltransferase
   H2O + ATP + GTP + Sulfate -> Phosphate + PPi + GDP + H+ + APS  (cytosol_0)
   Genes: Paraburkholderia_fungorum_MAG_01__testmultiplegenomes.RAST.CDS.352 and Paraburkholderia_fungorum_MAG_01__testmultiplegenomes.RAST.CDS.353

131. AMP sulfite thioredoxin disulfide oxidoreductaseadenosine 5 phosphosulfate forming, EC 1.8.4.10
   APS + trdrd -> AMP + H+ + Sulfite + trdox  (cytosol_0)
   Genes: Paraburkholderia_fungorum_MAG_01__testmultiplegenomes.RAST.CDS.354

132. phosphoadenylyl-sulfate reductase (glutaredoxin), EC 1.8.4.8
   3-phosphoadenylylsulfate + glutaredoxin (reduced) <-> Adenosine 3-5-bisphosphate + H+ + Sulfite + glutaredoxin (oxidized)  (cytosol_0)
   Genes: Paraburkholderia_fungorum_MAG_01__testmultiplegenomes.RAST.CDS.2375

133. Adenosine 3 5 bisphosphate 3 phosphohydrolase, EC 3.1.3.7
   H2O + Adenosine 3-5-bisphosphate -> Phosphate + AMP  (cytosol_0)
   Genes: unknown gene

134. ribonucleoside-diphosphate reductase (UDP) (glutaredoxin)
   UDP + glutaredoxin (reduced) <-> H2O + dUDP + glutaredoxin (oxidized)  (cytosol_0)
   Genes: Paraburkholderia_fungorum_MAG_01__testmultiplegenomes.RAST.CDS.2375

135. ribonucleoside-diphosphate reductase (GDP) (glutaredoxin)
   GDP + glutaredoxin (reduced) <-> H2O + dGDP + glutaredoxin (oxidized)  (cytosol_0)
   Genes: Paraburkholderia_fungorum_MAG_01__testmultiplegenomes.RAST.CDS.2375

136. 1-tetradecanoyl-sn-glycerol 3-phosphate O-acyltransferase (n-C14:0), EC 2.3.1.51
   H+ + Myristoyl-ACP + 1-tetradecanoyl-sn-glycerol 3-phosphate -> ACP + 1,2-ditetradecanoyl-sn-glycerol 3-phosphate  (cytosol_0)
   Genes: Paraburkholderia_fungorum_MAG_01__testmultiplegenomes.RAST.CDS.2293

137. Lactose galactohydrolase, EC 3.2.1.108, 3.2.1.23
   H2O + LACT <-> D-Glucose + Galactose  (cytosol_0)
   Genes: Paraburkholderia_fungorum_MAG_01__testmultiplegenomes.RAST.CDS.942

138. D glucose aldose ketose isomerase, EC 5.3.1.5
   D-Glucose <-> D-Fructose  (cytosol_0)
   Genes: Paraburkholderia_fungorum_MAG_01__testmultiplegenomes.RAST.CDS.1818

139. ATP:D-fructose 6-phosphotransferase, EC 2.7.1.1, 2.7.1.4
   ATP + D-Fructose -> ADP + H+ + D-fructose-6-phosphate  (cytosol_0)
   Genes: Paraburkholderia_fungorum_MAG_01__testmultiplegenomes.RAST.CDS.29

140. D mannose 6 phosphate aldose ketose isomerase, EC 5.3.1.8
   D-mannose-6-phosphate <-> D-fructose-6-phosphate  (cytosol_0)
   Genes: Paraburkholderia_fungorum_MAG_01__testmultiplegenomes.RAST.CDS.349 or Paraburkholderia_fungorum_MAG_01__testmultiplegenomes.RAST.CDS.2245 or Paraburkholderia_fungorum_MAG_01__testmultiplegenomes.RAST.CDS.910

141. Amylomaltase (maltohexaose), EC 2.4.1.25
   Maltose + Maltohexaose <-> D-Glucose + Maltoheptaose  (cytosol_0)
   Genes: Paraburkholderia_fungorum_MAG_01__testmultiplegenomes.RAST.CDS.1922

142. P1 P5 bis5 adenosylpentaphosphate nucleotidohydrolase ATP forming, EC 3.6.1.61
   H2O + Bis(5'-adenosyl) pentaphosphate <-> ATP + ADP  (cytosol_0)
   Genes: Paraburkholderia_fungorum_MAG_01__testmultiplegenomes.RAST.CDS.2294

143. Spermidine acetyltransferase (N8), EC 2.3.1.57
   Acetyl-CoA + Spermidine -> CoA + H+ + N8-Acetylspermidine  (cytosol_0)
   Genes: Paraburkholderia_fungorum_MAG_01__testmultiplegenomes.RAST.CDS.1022

144. ATP L selenomethione S adenosyltransferase, EC 2.5.1.6
   H2O + ATP + Selenomethionine -> Phosphate + PPi + H+ + Se-Adenosylselenomethionine  (cytosol_0)
   Genes: Paraburkholderia_fungorum_MAG_01__testmultiplegenomes.RAST.CDS.240

145. NAD kinase (dTTP), EC 2.7.1.23
   NAD + TTP -> NADP + H+ + dTDP  (cytosol_0)
   Genes: Paraburkholderia_fungorum_MAG_01__testmultiplegenomes.RAST.CDS.1988

146. methionyl aminopeptidase
   H2O + gly-pro-L -> Glycine + L-Proline  (cytosol_0)
   Genes: Paraburkholderia_fungorum_MAG_01__testmultiplegenomes.RAST.CDS.754 or Paraburkholderia_fungorum_MAG_01__testmultiplegenomes.RAST.CDS.681 or Paraburkholderia_fungorum_MAG_01__testmultiplegenomes.RAST.CDS.1145 or Paraburkholderia_fungorum_MAG_01__testmultiplegenomes.RAST.CDS.687 or Paraburkholderia_fungorum_MAG_01__testmultiplegenomes.RAST.CDS.681

147. proline oxidase, EC 1.5.1.2
   L-Proline + Ubiquinone-8 -> H+ + 1-Pyrroline-5-carboxylate + Ubiquinol-8  (cytosol_0)
   Genes: Paraburkholderia_fungorum_MAG_01__testmultiplegenomes.RAST.CDS.1346

148. FACOAL150(anteiso), EC 6.2.1.3
   ATP + CoA + fa4 -> PPi + AMP + fa4coa  (cytosol_0)
   Genes: Paraburkholderia_fungorum_MAG_01__testmultiplegenomes.RAST.CDS.1070 or Paraburkholderia_fungorum_MAG_01__testmultiplegenomes.RAST.CDS.1544 or Paraburkholderia_fungorum_MAG_01__testmultiplegenomes.RAST.CDS.593 or Paraburkholderia_fungorum_MAG_01__testmultiplegenomes.RAST.CDS.1337

149. Acetyl-CoA:carbon-dioxide ligase (ADP-forming), EC 6.4.1.2
   Acetyl-CoA + Carboxybiotin-carboxyl-carrier protein -> Malonyl-CoA + Holo-[carboxylase]  (cytosol_0)
   Genes: Paraburkholderia_fungorum_MAG_01__testmultiplegenomes.RAST.CDS.1935

150. guanylate kinase (GMP:dATP)
   H+ + dATP + GMP <-> GDP + dADP  (cytosol_0)
   Genes: Paraburkholderia_fungorum_MAG_01__testmultiplegenomes.RAST.CDS.1126

151. RNA transcription
   -> RNA transcription  (cytosol_0)
   Genes: Paraburkholderia_fungorum_MAG_01__testmultiplegenomes.RAST.CDS.1640 and Paraburkholderia_fungorum_MAG_01__testmultiplegenomes.RAST.CDS.476 and Paraburkholderia_fungorum_MAG_01__testmultiplegenomes.RAST.CDS.1039 and Paraburkholderia_fungorum_MAG_01__testmultiplegenomes.RAST.CDS.988 and (Paraburkholderia_fungorum_MAG_01__testmultiplegenomes.RAST.CDS.1776 or Paraburkholderia_fungorum_MAG_01__testmultiplegenomes.RAST.CDS.1870)

152. murein D,D-carboxypeptidase (murein5p4p) (periplasm), EC 3.4.16.4
   H2O + two linked disacharide pentapeptide and tetrapeptide murein units (uncrosslinked, middle of chain) <-> D-Alanine + two linked disacharide tetrapeptide murein units (uncrosslinked, middle of chain)  (cytosol_0)
   Genes: Paraburkholderia_fungorum_MAG_01__testmultiplegenomes.RAST.CDS.2413

153. murein D,D-carboxypeptidase (murein5px4p) (periplasm), EC 3.4.16.4
   H2O + two disacharide linked murein units, pentapeptide crosslinked tetrapeptide (A2pm->D-ala) (middle of chain) <-> D-Alanine + two disacharide linked murein units, tetrapeptide corsslinked tetrapeptide (A2pm->D-ala) (middle of chain)  (cytosol_0)
   Genes: Paraburkholderia_fungorum_MAG_01__testmultiplegenomes.RAST.CDS.2413

154. GDP-mannose mannosyl hydrolase
   H2O + GDP-mannose <-> GDP + D-Mannose  (cytosol_0)
   Genes: Paraburkholderia_fungorum_MAG_01__testmultiplegenomes.RAST.CDS.2241

155. Ferrocytochrome-c:oxygen oxidoreductase, EC 1.7.2.1, 1.9.3.1
   O2 + 4 H+ + 4 Cytochrome c2+ -> 2 H2O + 4 Cytochrome c3+  (cytosol_0)
   Genes: Paraburkholderia_fungorum_MAG_01__testmultiplegenomes.RAST.CDS.2367 or Paraburkholderia_fungorum_MAG_01__testmultiplegenomes.RAST.CDS.2362 or Paraburkholderia_fungorum_MAG_01__testmultiplegenomes.RAST.CDS.2366

156. aldehyde dehydrogenase (aminoacetaldehyde, NAD)
   H2O + NAD + Aminoacetaldehyde -> NADH + Glycine + 2 H+  (cytosol_0)
   Genes: Paraburkholderia_fungorum_MAG_01__testmultiplegenomes.RAST.CDS.1016 or Paraburkholderia_fungorum_MAG_01__testmultiplegenomes.RAST.CDS.2208 or Paraburkholderia_fungorum_MAG_01__testmultiplegenomes.RAST.CDS.1442 or Paraburkholderia_fungorum_MAG_01__testmultiplegenomes.RAST.CDS.1515 or Paraburkholderia_fungorum_MAG_01__testmultiplegenomes.RAST.CDS.780 or Paraburkholderia_fungorum_MAG_01__testmultiplegenomes.RAST.CDS.1228

157. aminopeptidase, EC 3.4.13.18
   H2O + Ala-Leu -> L-Alanine + L-Leucine  (cytosol_0)
   Genes: Paraburkholderia_fungorum_MAG_01__testmultiplegenomes.RAST.CDS.754 or Paraburkholderia_fungorum_MAG_01__testmultiplegenomes.RAST.CDS.681 or Paraburkholderia_fungorum_MAG_01__testmultiplegenomes.RAST.CDS.1145 or Paraburkholderia_fungorum_MAG_01__testmultiplegenomes.RAST.CDS.687 or Paraburkholderia_fungorum_MAG_01__testmultiplegenomes.RAST.CDS.681

158. FACOAL170(anteiso), EC 6.2.1.3
   ATP + CoA + fa12 -> PPi + AMP + fa12coa  (cytosol_0)
   Genes: Paraburkholderia_fungorum_MAG_01__testmultiplegenomes.RAST.CDS.593 or Paraburkholderia_fungorum_MAG_01__testmultiplegenomes.RAST.CDS.1544 or Paraburkholderia_fungorum_MAG_01__testmultiplegenomes.RAST.CDS.1070 or Paraburkholderia_fungorum_MAG_01__testmultiplegenomes.RAST.CDS.1337

159. Protein biosynthesis
   -> Protein biosynthesis  (cytosol_0)
   Genes: (Paraburkholderia_fungorum_MAG_01__testmultiplegenomes.RAST.CDS.1619 and Paraburkholderia_fungorum_MAG_01__testmultiplegenomes.RAST.CDS.1632 and (Paraburkholderia_fungorum_MAG_01__testmultiplegenomes.RAST.CDS.145 or Paraburkholderia_fungorum_MAG_01__testmultiplegenomes.RAST.CDS.1549) and Paraburkholderia_fungorum_MAG_01__testmultiplegenomes.RAST.CDS.662 and Paraburkholderia_fungorum_MAG_01__testmultiplegenomes.RAST.CDS.556 and Paraburkholderia_fungorum_MAG_01__testmultiplegenomes.RAST.CDS.288 and Paraburkholderia_fungorum_MAG_01__testmultiplegenomes.RAST.CDS.1625 and Paraburkholderia_fungorum_MAG_01__testmultiplegenomes.RAST.CDS.398 and Paraburkholderia_fungorum_MAG_01__testmultiplegenomes.RAST.CDS.1103 and Paraburkholderia_fungorum_MAG_01__testmultiplegenomes.RAST.CDS.1636 and Paraburkholderia_fungorum_MAG_01__testmultiplegenomes.RAST.CDS.560 and Paraburkholderia_fungorum_MAG_01__testmultiplegenomes.RAST.CDS.720 and Paraburkholderia_fungorum_MAG_01__testmultiplegenomes.RAST.CDS.1638 and Paraburkholderia_fungorum_MAG_01__testmultiplegenomes.RAST.CDS.493 and Paraburkholderia_fungorum_MAG_01__testmultiplegenomes.RAST.CDS.748 and Paraburkholderia_fungorum_MAG_01__testmultiplegenomes.RAST.CDS.652 and Paraburkholderia_fungorum_MAG_01__testmultiplegenomes.RAST.CDS.1629 and Paraburkholderia_fungorum_MAG_01__testmultiplegenomes.RAST.CDS.1637 and Paraburkholderia_fungorum_MAG_01__testmultiplegenomes.RAST.CDS.1624 and Paraburkholderia_fungorum_MAG_01__testmultiplegenomes.RAST.CDS.1639 and Paraburkholderia_fungorum_MAG_01__testmultiplegenomes.RAST.CDS.1623 and Paraburkholderia_fungorum_MAG_01__testmultiplegenomes.RAST.CDS.1063 and Paraburkholderia_fungorum_MAG_01__testmultiplegenomes.RAST.CDS.1064 and Paraburkholderia_fungorum_MAG_01__testmultiplegenomes.RAST.CDS.268 and Paraburkholderia_fungorum_MAG_01__testmultiplegenomes.RAST.CDS.1622 and Paraburkholderia_fungorum_MAG_01__testmultiplegenomes.RAST.CDS.1620 and Paraburkholderia_fungorum_MAG_01__testmultiplegenomes.RAST.CDS.2062 and Paraburkholderia_fungorum_MAG_01__testmultiplegenomes.RAST.CDS.266 and Paraburkholderia_fungorum_MAG_01__testmultiplegenomes.RAST.CDS.1633 and Paraburkholderia_fungorum_MAG_01__testmultiplegenomes.RAST.CDS.1641 and Paraburkholderia_fungorum_MAG_01__testmultiplegenomes.RAST.CDS.2092 and Paraburkholderia_fungorum_MAG_01__testmultiplegenomes.RAST.CDS.1628 and Paraburkholderia_fungorum_MAG_01__testmultiplegenomes.RAST.CDS.601 and Paraburkholderia_fungorum_MAG_01__testmultiplegenomes.RAST.CDS.1621 and Paraburkholderia_fungorum_MAG_01__testmultiplegenomes.RAST.CDS.1627 and Paraburkholderia_fungorum_MAG_01__testmultiplegenomes.RAST.CDS.1626 and Paraburkholderia_fungorum_MAG_01__testmultiplegenomes.RAST.CDS.1613 and Paraburkholderia_fungorum_MAG_01__testmultiplegenomes.RAST.CDS.1618 and Paraburkholderia_fungorum_MAG_01__testmultiplegenomes.RAST.CDS.2093 and Paraburkholderia_fungorum_MAG_01__testmultiplegenomes.RAST.CDS.267 and Paraburkholderia_fungorum_MAG_01__testmultiplegenomes.RAST.CDS.143 and (Paraburkholderia_fungorum_MAG_01__testmultiplegenomes.RAST.CDS.1375 or Paraburkholderia_fungorum_MAG_01__testmultiplegenomes.RAST.CDS.1873) and Paraburkholderia_fungorum_MAG_01__testmultiplegenomes.RAST.CDS.1631 and Paraburkholderia_fungorum_MAG_01__testmultiplegenomes.RAST.CDS.140 and Paraburkholderia_fungorum_MAG_01__testmultiplegenomes.RAST.CDS.1040 and Paraburkholderia_fungorum_MAG_01__testmultiplegenomes.RAST.CDS.142 and Paraburkholderia_fungorum_MAG_01__testmultiplegenomes.RAST.CDS.2441 and Paraburkholderia_fungorum_MAG_01__testmultiplegenomes.RAST.CDS.1630 and Paraburkholderia_fungorum_MAG_01__testmultiplegenomes.RAST.CDS.1616 and Paraburkholderia_fungorum_MAG_01__testmultiplegenomes.RAST.CDS.1614 and Paraburkholderia_fungorum_MAG_01__testmultiplegenomes.RAST.CDS.141 and Paraburkholderia_fungorum_MAG_01__testmultiplegenomes.RAST.CDS.2096 and Paraburkholderia_fungorum_MAG_01__testmultiplegenomes.RAST.CDS.1615 and Paraburkholderia_fungorum_MAG_01__testmultiplegenomes.RAST.CDS.1617 and Paraburkholderia_fungorum_MAG_01__testmultiplegenomes.RAST.CDS.663) or Paraburkholderia_fungorum_MAG_01__testmultiplegenomes.RAST.CDS.2329

160. polyphosphate kinase, EC 2.7.4.1
   ATP + Phosphate <-> ADP + PPi  (cytosol_0)
   Genes: Paraburkholderia_fungorum_MAG_01__testmultiplegenomes.RAST.CDS.427

161. N-Acetyl-D-glucosamine(anhydrous)N-Acetylmuramyl-tripeptide amidase
   H2O + N-Acetyl-D-glucosamine(anhydrous)N-Acetylmuramyl-tripeptide <-> L-alanine-D-glutamate-meso-2,6-diaminoheptanedioate + N-Acetyl-D-glucosamine(anhydrous)N-Acetylmuramic acid  (cytosol_0)
   Genes: Paraburkholderia_fungorum_MAG_01__testmultiplegenomes.RAST.CDS.588

162. anhydrous-N-Acetylmuramyl-tripeptide amidase
   H2O + 1,6-anhydrous-N-Acetylmuramyl-tripeptide <-> L-alanine-D-glutamate-meso-2,6-diaminoheptanedioate + 1,6-anhydrous-N-Acetylmuramate  (cytosol_0)
   Genes: Paraburkholderia_fungorum_MAG_01__testmultiplegenomes.RAST.CDS.588

163. 1,6-anhydrous-N-Acetylmuramate kinase
   H2O + ATP + 1,6-anhydrous-N-Acetylmuramate -> ADP + MurNAc 6-phosphate  (cytosol_0)
   Genes: Paraburkholderia_fungorum_MAG_01__testmultiplegenomes.RAST.CDS.2095

164. anhydrous-N-Acetylmuramyl-tetrapeptide amidase
   H2O + 1,6-anhydrous-N-Acetylmuramyl-tetrapeptide <-> L-alanine-D-glutamate-meso-2,6-diaminoheptanedioate-D-alanine + 1,6-anhydrous-N-Acetylmuramate  (cytosol_0)
   Genes: Paraburkholderia_fungorum_MAG_01__testmultiplegenomes.RAST.CDS.588

165. Lysophospholipase L2 (2-acylglycerophosphoglycerol, n-C14:1), EC 3.1.1.5
   H2O + 2-Acyl-sn-glycero-3-phosphoglycerol tetradec-7-enoyl -> H+ + Glycerophosphoglycerol + tetradecenoate  (cytosol_0)
   Genes: Paraburkholderia_fungorum_MAG_01__testmultiplegenomes.RAST.CDS.1221

166. 3-Phospho-D-glyceroyl phosphate phosphohydrolase, EC 3.6.1.7
   H2O + 1,3-Bisphospho-D-glycerate -> Phosphate + H+ + 3-Phosphoglycerate  (cytosol_0)
   Genes: Paraburkholderia_fungorum_MAG_01__testmultiplegenomes.RAST.CDS.1241

167. 1-octadec-7-enoyl-sn-glycerol 3-phosphate O-acyltransferase (n-C18:1), EC 2.3.1.51
   H+ + Octadecenoyl-ACP + 1-octadec-11-enoyl-sn-glycerol 3-phosphate -> ACP + 1,2-dioctadec-11-enoyl-sn-glycerol 3-phosphate  (cytosol_0)
   Genes: Paraburkholderia_fungorum_MAG_01__testmultiplegenomes.RAST.CDS.2293

168. 3-Oxooctodecanoyl-ACP:malonyl-[acyl-carrier-protein] C-acyltransferase (decarboxylating), EC 2.3.1.0
   hexadecanoyl-acp + Malonyl-acyl-carrierprotein- -> CO2 + ACP + 3-Oxooctodecanoyl-ACP  (cytosol_0)
   Genes: Paraburkholderia_fungorum_MAG_01__testmultiplegenomes.RAST.CDS.1163 or Paraburkholderia_fungorum_MAG_01__testmultiplegenomes.RAST.CDS.485 or Paraburkholderia_fungorum_MAG_01__testmultiplegenomes.RAST.CDS.1159 or Paraburkholderia_fungorum_MAG_01__testmultiplegenomes.RAST.CDS.1148

169. 3-Hydroxyoctodecanoyl-ACP:NADP+ oxidoreductase, EC 1.1.1.0
   NADPH + H+ + 3-Oxooctodecanoyl-ACP <-> NADP + 3-Hydroxyoctodecanoyl-ACP  (cytosol_0)
   Genes: Paraburkholderia_fungorum_MAG_01__testmultiplegenomes.RAST.CDS.488

170. rxn04132
   H2O + 5-Hydroxyisourate -> CO2 + H+ + (R)-Allantoin  (cytosol_0)
   Genes: unknown gene

171. nitric oxide, NAD(P)H2:oxygen oxidoreductase, EC 1.14.12.17
   NADH + 2 O2 + 2 NO -> NAD + H+ + 2 Nitrate  (cytosol_0)
   Genes: Paraburkholderia_fungorum_MAG_01__testmultiplegenomes.RAST.CDS.1998

172. Lysophospholipase L2 (2-acylglycerophosphoethanolamine, n-C14:1), EC 3.1.1.5
   H2O + 2-Acyl-sn-glycero-3-phosphoethanolamine tetradec-7-enoyl -> H+ + Glycerophosphoethanolamine + tetradecenoate  (cytosol_0)
   Genes: Paraburkholderia_fungorum_MAG_01__testmultiplegenomes.RAST.CDS.1221

173. ATP:5-dehydro-2-deoxy-D-gluconate 6-phosphotransferase
   ATP + DKH -> ADP + H+ + DKHP  (cytosol_0)
   Genes: Paraburkholderia_fungorum_MAG_01__testmultiplegenomes.RAST.CDS.384

174. FACOAL140(ISO), EC 6.2.1.3
   ATP + CoA + fa1 -> PPi + AMP + fa1coa  (cytosol_0)
   Genes: Paraburkholderia_fungorum_MAG_01__testmultiplegenomes.RAST.CDS.1337 or Paraburkholderia_fungorum_MAG_01__testmultiplegenomes.RAST.CDS.593 or Paraburkholderia_fungorum_MAG_01__testmultiplegenomes.RAST.CDS.1544 or Paraburkholderia_fungorum_MAG_01__testmultiplegenomes.RAST.CDS.1070

175. nitric oxide, NADPH2:oxygen oxidoreductase, EC 1.14.12.17
   NADPH + 2 O2 + 2 NO -> NADP + H+ + 2 Nitrate  (cytosol_0)
   Genes: Paraburkholderia_fungorum_MAG_01__testmultiplegenomes.RAST.CDS.1998

176. FACOAL170(ISO), EC 6.2.1.3
   ATP + CoA + fa11 -> PPi + AMP + fa11coa  (cytosol_0)
   Genes: Paraburkholderia_fungorum_MAG_01__testmultiplegenomes.RAST.CDS.1337 or Paraburkholderia_fungorum_MAG_01__testmultiplegenomes.RAST.CDS.1544 or Paraburkholderia_fungorum_MAG_01__testmultiplegenomes.RAST.CDS.593 or Paraburkholderia_fungorum_MAG_01__testmultiplegenomes.RAST.CDS.1070

177. FACOAL150(ISO), EC 6.2.1.3
   ATP + CoA + fa3 -> PPi + AMP + fa3coa  (cytosol_0)
   Genes: Paraburkholderia_fungorum_MAG_01__testmultiplegenomes.RAST.CDS.1337 or Paraburkholderia_fungorum_MAG_01__testmultiplegenomes.RAST.CDS.1070 or Paraburkholderia_fungorum_MAG_01__testmultiplegenomes.RAST.CDS.593 or Paraburkholderia_fungorum_MAG_01__testmultiplegenomes.RAST.CDS.1544

178. Lysophospholipase L2 (2-acylglycerophosphotidate, n-C14:1), EC 3.1.1.5
   H2O + 2-tetradec-7-enoyl-sn-glycerol 3-phosphate -> 2 H+ + Glycerol-3-phosphate + tetradecenoate  (cytosol_0)
   Genes: Paraburkholderia_fungorum_MAG_01__testmultiplegenomes.RAST.CDS.1221

179. murein D,D-endopeptidase (murein4px4px4p) (periplasm)
   H2O + three disacharide linked murein units (tetrapeptide crosslinked tetrapeptide (A2pm->D-ala) & tetrapeptide corsslinked tetrapeptide (A2pm->D-ala)) (middle of chain) <-> three disacharide linked murein units (tetrapeptide crosslinked tetrapeptide (A2pm->D-ala), one uncrosslinked tetrapaptide) (middle of chain)  (cytosol_0)
   Genes: Paraburkholderia_fungorum_MAG_01__testmultiplegenomes.RAST.CDS.2413

180. Gp4G hydrolase
   H2O + GppppG <-> 2 GDP  (cytosol_0)
   Genes: Paraburkholderia_fungorum_MAG_01__testmultiplegenomes.RAST.CDS.2294

181. rxn04133
   H2O + 5-Hydroxyisourate -> CO2 + H+ + Allantoin  (cytosol_0)
   Genes: unknown gene

182. 4-amino-2-methyl-5-phosphomethylpyrimidine synthetase
   H2O + NAD + AIR <-> NADH + 2 Formate + 4 H+ + 4-Amino-5-phosphomethyl-2-methylpyrimidine  (cytosol_0)
   Genes: Paraburkholderia_fungorum_MAG_01__testmultiplegenomes.RAST.CDS.59

183. polyphosphate kinase, EC 2.7.4.1
   ATP + PPi + H+ <-> ADP + Triphosphate  (cytosol_0)
   Genes: Paraburkholderia_fungorum_MAG_01__testmultiplegenomes.RAST.CDS.427

184. adenylate kinase (Inorganic triphosphate)
   AMP + Triphosphate <-> ADP + PPi  (cytosol_0)
   Genes: Paraburkholderia_fungorum_MAG_01__testmultiplegenomes.RAST.CDS.605

185. rxn42230_c0, EC 2.5.1.17
   2 ATP + Reduced-Flavoproteins + 2 Cbi(II) <-> 3 H+ + 2 Triphosphate + 2 Adenosyl cobinamide + Oxidized-Flavoproteins  (cytosol_0)
   Genes: Paraburkholderia_fungorum_MAG_01__testmultiplegenomes.RAST.CDS.1999 or Paraburkholderia_fungorum_MAG_01__testmultiplegenomes.RAST.CDS.1999

186. 4-(phosphonooxy)threonine:NAD oxidoreductase, EC 1.1.1.262
   NAD + 4-(Phosphonooxy)-threonine -> NADH + CO2 + 3-Amino-2-oxopropyl phosphate  (cytosol_0)
   Genes: Paraburkholderia_fungorum_MAG_01__testmultiplegenomes.RAST.CDS.1078

187. enterobactin Fe(III) binding (spontaneous)
   Enterobactin + fe3 -> Fe-enterochlin  (extracellular_0)
   Genes: unknown gene

188. rxn12008, EC 2.5.1.-
   all-trans-Heptaprenyl diphosphate + Isopentenyldiphosphate -> H+ + Farnesylfarnesylgeraniol + PPi  (cytosol_0)
   Genes: unknown gene

189. diacylglycerol kinase (n-C18:0), EC 2.7.1.107
   ATP + 1,2-Diacyl-sn-glycerol dioctadecanoyl -> ADP + 1,2-dioctadecanoyl-sn-glycerol 3-phosphate  (cytosol_0)
   Genes: unknown gene

190. CDP-Diacylglycerol pyrophostatase (n-C18:0), EC 3.6.1.26
   1,2-dioctadecanoyl-sn-glycerol 3-phosphate + CMP + H+ -> CDP-1,2-dioctadecanoylglycerol + H2O  (cytosol_0)
   Genes: unknown gene

191. menaquinone biosynthesis protein related, EC 2.5.1.64, 4.1.1.71, 4.1.3.-
   2-Oxoglutarate + H+ + Isochorismate -> Pyruvate + CO2 + SHCHC  (cytosol_0)
   Genes: unknown gene

192. UTP pyruvate 2 O phosphotransferase, EC 2.7.1.40
   Pyruvate + UTP -> UDP + Phosphoenolpyruvate + H+  (cytosol_0)
   Genes: Paraburkholderia_fungorum_MAG_01__testmultiplegenomes.RAST.CDS.2179

193. CTP pyruvate 2 O phosphotransferase, EC 2.7.1.40
   Pyruvate + CTP -> Phosphoenolpyruvate + H+ + CDP  (cytosol_0)
   Genes: Paraburkholderia_fungorum_MAG_01__testmultiplegenomes.RAST.CDS.2179

194. O-Succinylbenzoyl-CoA 1,4-dihydroxy-2-naphthoate-lyase, EC 4.1.3.36
   Succinylbenzoyl-CoA -> 1-4-Dihydroxy-2-naphthoate + CoA  (cytosol_0)
   Genes: unknown gene

195. Maltodextrin phosphorylase (maltopentaose)
   Maltopentaose + Phosphate -> Glucose-1-phosphate + Maltotetraose  (cytosol_0)
   Genes: unknown gene

196. LPS heptose kinase I (LPS core synthesis)
   ATP + heptosyl-heptosyl-kdo2-lipidA -> phospho-heptosyl-heptosyl-kdo2-lipidA + 4 H+ + ADP  (cytosol_0)
   Genes: unknown gene

197. heptosyltransferase III (LPS core synthesis)
   ADP-L-glycero-D-manno-heptose + phospho-heptosyl-heptosyl-kdo2-lipidA -> ADP + heptosyl-phospho-heptosyl-heptosyl-kdo2-lipidA  (cytosol_0)
   Genes: unknown gene

198. LPS heptose kinase II (LPS core synthesis)
   ATP + heptosyl-phospho-heptosyl-heptosyl-kdo2-lipidA -> H+ + ADP + phospho-heptosyl-phospho-heptosyl-heptosyl-kdo2-lipidA  (cytosol_0)
   Genes: unknown gene

199. 3-deoxy-D-manno-octulosonic acid transferase III (LPS core biosynthesis)
   phospho-heptosyl-phospho-heptosyl-heptosyl-kdo2-lipidA + CMP-KDO -> H+ + kdo-phospho-heptosyl-phospho-heptosyl-heptosyl-kdo2-lipidA + CMP  (cytosol_0)
   Genes: unknown gene

200. rhamnosyltransferase I (LPS core biosynthesis)
   4 H+ + kdo-phospho-heptosyl-phospho-heptosyl-heptosyl-kdo2-lipidA + dTDP-rhamnose -> inner core oligosaccharide lipid A + dTDP  (cytosol_0)
   Genes: unknown gene

201. glucosyltransferase I (LPS core synthesis)
   inner core oligosaccharide lipid A + UDP-glucose -> UDP + glucosyl-inner core oligosaccharide lipid A + 4 H+  (cytosol_0)
   Genes: unknown gene

202. galactosyltransferase I (LPS core synthesis)
   glucosyl-inner core oligosaccharide lipid A + UDP-glucose -> galactosyl-glucosyl-inner core oligosaccharide lipid A + UDP  (cytosol_0)
   Genes: unknown gene

203. glucosyltransferase II (LPS core synthesis)
   UDP-glucose + galactosyl-glucosyl-inner core oligosaccharide lipid A -> UDP + glucosyl-galactosyl-glucosyl-inner core oligosaccharide lipid A  (cytosol_0)
   Genes: unknown gene

204. glucosyltransferase III (LPS core synthesis)
   glucosyl-galactosyl-glucosyl-inner core oligosaccharide lipid A + UDP-glucose -> UDP + glucosyl-glucosyl-galactosyl-glucosyl-inner core oligosaccharide lipid A  (cytosol_0)
   Genes: unknown gene

205. heptosyltransferase IV (LPS core synthesis)
   ADP-L-glycero-D-manno-heptose + glucosyl-glucosyl-galactosyl-glucosyl-inner core oligosaccharide lipid A -> core oligosaccharide lipid A + ADP  (cytosol_0)
   Genes: unknown gene

206. UDP-N-acetyl-D-glucosamine pyrophosphohydrolase (periplasm), EC 3.6.1.45
   N-Acetyl-D-glucosamine1-phosphate + UMP + 2 H+ -> H2O + UDP-N-acetylglucosamine  (cytosol_0)
   Genes: unknown gene

207. Ferredoxin:NADP+ oxidoreductase, EC 1.18.1.2
   NADP + H+ + Reducedferredoxin -> NADPH + Oxidizedferredoxin  (cytosol_0)
   Genes: Paraburkholderia_fungorum_MAG_01__testmultiplegenomes.RAST.CDS.225

208. hydrogen ferredoxin oxidoreductase, EC 1.12.7.2, 1.12.99.-
   2 H+ + 2 Reducedferredoxin <-> 2 Oxidizedferredoxin + H2  (cytosol_0)
   Genes: Paraburkholderia_fungorum_MAG_01__testmultiplegenomes.RAST.CDS.2183 or Paraburkholderia_fungorum_MAG_01__testmultiplegenomes.RAST.CDS.1597 or Paraburkholderia_fungorum_MAG_01__testmultiplegenomes.RAST.CDS.442 or Paraburkholderia_fungorum_MAG_01__testmultiplegenomes.RAST.CDS.443

209. 3 indol 3 ylpyruvate ferredoxin oxidoreductase decarboxylating CoA indole acetylating, EC 1.2.7.8
   CoA + Indolepyruvate + Oxidizedferredoxin <-> CO2 + S-2-(Indol-3-yl)acetyl-CoA + Reducedferredoxin  (cytosol_0)
   Genes: Paraburkholderia_fungorum_MAG_01__testmultiplegenomes.RAST.CDS.37 or Paraburkholderia_fungorum_MAG_01__testmultiplegenomes.RAST.CDS.834